Peroxisome - Methylomicrobium lacus
KEGG pathway mlau04146
Organism: Methylomicrobium lacus (Prokaryotes > Bacteria > other Gammaproteobacteria > Methylomicrobium)
The steps and any description are KEGG's general ones. This genome's genes are matched to them by orthology.
Only part of this genome's gene assignments is listed here.
Class: Cellular Processes > Transport and catabolism

Peroxisomes are essential organelles that play a key role in redox signalling and lipid homeostasis. They contribute to many crucial metabolic processes such as fatty acid oxidation, biosynthesis of ether lipids and free radical detoxification. The biogenesis of peroxisomes starts with the early peroxins PEX3, PEX16 and PEX19 and proceeds via several steps. The import of membrane proteins into peroxisomes needs PEX19 for recognition, targeting and insertion via docking at PEX3. Matrix proteins in the cytosol are recognized by peroxisomal targeting signals (PTS) and transported to the docking complex at the peroxisomal membrane. Peroxisomes' deficiencies lead to severe and often fatal inherited peroxisomal disorders (PD). PDs are usually classified in two groups. The first group is disorders of peroxisome biogenesis which include Zellweger syndrome, and the second group is single peroxisomal enzyme deficiencies.

Genes
- icd (ACEPPP_00130): isocitrate dehydrogenase [K00031; EC 1.1.1.42]
- ACEPPP_17240: aminotransferase class V-fold PLP-dependent enzyme [K00830; EC 2.6.1.44, 2.6.1.45, 2.6.1.51]
- sodB (ACEPPP_13665): superoxide dismutase, Fe-Mn family [K04564; EC 1.15.1.1]
- sodC (ACEPPP_15840): superoxide dismutase, Cu-Zn family [K04565; EC 1.15.1.1]
